Organism: Rattus norvegicus (translated from human by orthology)
Evidence: text mining, prediction, high-throughput screens or automatic expansion of pathway diagrams; not curated as such by hand

Text-mined or predicted regulation:
1. Transcription factors without a cited paper, each regulates transcription of [this gene product]: A0A8I5ZMQ8, Zfp263 [PAZAR, DoRothEA confidence D]; Gata2 [ENCODE-proximal]

Target: Defb44
Identifier: A6K6F1